Glycerol fermentation in Thermothielavioides terrestris NRRL 8126

Class: Polyol metabolism. Proteins placed by automatic annotation (unreviewed entries).

Sub-pathway: glycerone phosphate from glycerol (oxidative route)
Step 2 of 2: glycerone kinase (EC 2.7.1.29); triokinase (EC 2.7.1.28). Genes: THITE_2108431 (G2QR76), THITE_2040308 (G2QXE1), THITE_2114839 (G2R244)
  dihydroxyacetone + ATP = dihydroxyacetone phosphate + ADP + H(+) [RHEA:15773]
  D-glyceraldehyde + ATP = D-glyceraldehyde 3-phosphate + ADP + H(+) [RHEA:13941]
